Ligand: GPC5
Organism: Macaca mulatta

Receptors in cell-cell communication lists:
LRRTM4: listed by ConnectomeDB2025; inferred from the human pair; PMID 23911103